A KEGG organism pathway
Organism: Acetivibrio clariflavus (Prokaryotes > Bacteria > Clostridia > Acetivibrio)
The steps and any description are KEGG's general ones. This genome's genes are matched to them by orthology.

Genes
Clocl_3875: protein translocase subunit secY/sec61 alpha [K03076]
Clocl_0649: preprotein translocase, SecE subunit [K03073]
Clocl_1194: protein translocase, SecG subunit [K03075]
Clocl_2128: protein-export membrane protein, SecD/SecF family [K03072]
Clocl_2127: protein translocase subunit secF [K03074]
Clocl_2402: preprotein translocase, YajC subunit [K03210]
Clocl_4227: preprotein translocase subunit YidC [K03217]
Clocl_2606: protein translocase subunit secA [K03070; EC 7.4.2.8]
Clocl_1759: signal recognition particle protein [K03106; EC 3.6.5.4]
Clocl_0136: Bacterial signal recognition particle RNA [K01983]
Clocl_2651: signal recognition particle-docking protein FtsY [K03110]
Clocl_1815: signal peptidase I [K03100; EC 3.4.21.89]
Clocl_2778: signal peptidase I [K03100; EC 3.4.21.89]
Clocl_3107: signal peptidase I [K03100; EC 3.4.21.89]
Clocl_3998: signal peptidase I [K03100; EC 3.4.21.89]
Clocl_2133: lipoprotein signal peptidase [K03101; EC 3.4.23.36]
Clocl_3384: hypothetical protein [K03101; EC 3.4.23.36]
Clocl_3693: lipoprotein signal peptidase [K03101; EC 3.4.23.36]
Clocl_2090: hypothetical protein [K13280; EC 3.4.21.89]

This pathway is Protein export - Acetivibrio clariflavus.
KEGG pathway ccl03060
Class: Genetic Information Processing > Folding, sorting and degradation

The protein export is the active transport of proteins from the cytoplasm to the exterior of the cell, or to the periplasmic compartment in Gram-negative bacteria. The sec dependent pathway is the general protein export system that transports newly synthesized proteins into or across the cell membrane. The translocation channel is formed from a conserved trimeric membrane protein complex, called the Sec61/SecY complex. The twin-arginine translocation (Tat) pathway is another protein transport system that transports folded proteins in bacteria, archaea, and chloroplasts. Many Tat systems comprise three functionally different membrane proteins, TatA, TatB, and TatC, but TatA and TatE seem to have overlapping functions, with TatA having by far the more important role.
